Methane metabolism in unclassified Bacteroidales [Alistipes] sp. CAG:435 (metagenomic species pangenome msp_0064)
Subsystem of Gut microbiome atlas model msp_0064, a genome-scale metabolic model of unclassified Bacteroidales [Alistipes] sp. CAG:435 (metagenomic species pangenome msp_0064). It holds 4 reactions.
The model file names no subsystems; reactions are grouped by the subsystem or pathway that their identifiers have in BiGG, VMH, KEGG or MetaCyc, so a group may be only a fragment of its pathway.

- ATP + D-fructose-6-phosphate → ADP + D-fructose-1,6-bisphosphate in the cytosol. ATP:D-fructose-6-phosphate 1-phosphotransferase (EC 2.7.1.11), no gene assigned.
- D-fructose-1,6-bisphosphate ⇌ Glycerone-phosphate + Glyceraldehyde3-phosphate in the cytosol. D-Fructose-1,6-bisphosphate D-glyceraldehyde-3-phosphate-lyase (EC 4.1.2.13), no gene assigned.
- Coenzyme F420 + H2 → Reduced coenzyme F420 in the cytosol. Hydrogen:(acceptor) oxidoreductase (EC 1.12.98.1), no gene assigned.
- H2O + Formylmethanofuran ⇌ Formate + Methanofuran in the cytosol. rxn07849 (EC 1.2.99.5), no gene assigned.